Organism: Brachypteracias leptosomus. Proteins placed by automatic annotation (unreviewed entries).

Member: 2-(3-amino-3-carboxypropyl)histidine synthase (EC 2.5.1.108). Genes: Dph1 (BRALEP_R03210, A0A7L2VEN7)
  L-histidyl-[translation elongation factor 2] + S-adenosyl-L-methionine = 2-[(3S)-amino-3-carboxypropyl]-L-histidyl-[translation elongation factor 2] + S-methyl-5'-thioadenosine + H(+) [RHEA:36783]
Member: diphthine methyl ester synthase (EC 2.1.1.314). Genes: Dph5 (BRALEP_R12380, A0A7L2VBP6)
  2-[(3S)-amino-3-carboxypropyl]-L-histidyl-[translation elongation factor 2] + 4 S-adenosyl-L-methionine = diphthine methyl ester-[translation elongation factor 2] + 4 S-adenosyl-L-homocysteine + 3 H(+) [RHEA:42652]
Other members. Genes: Dph2 (BRALEP_R12951, A0A7L2VRX1)

Pathway: peptidyl-diphthamide biosynthesis (protein modification) in Brachypteracias leptosomus.
